Purine and Pyrimidine Biosynthesis in Streptococcus criceti HS 6
Subsystem of EMBL GEMs Streptococcus criceti HS 6, a genome-scale metabolic model of Streptococcus criceti HS 6. It holds 24 reactions and 24 genes.
The model file names no subsystems; reactions are grouped by the subsystem or pathway that their identifiers have in BiGG, VMH, KEGG or MetaCyc, so a group may be only a fragment of its pathway.

1. Phosphoribosylaminoimidazole carboxylase, EC 6.3.4.18
   5-amino-1-(5-phospho-D-ribosyl)imidazole + ATP + Bicarbonate -> 5-phosphoribosyl-5-carboxyaminoimidazole + ADP + H+ + Phosphate  (cytosol)
   Genes: WP_004226714.1

2. Phosphoribosylaminoimidazole carboxylase (mutase rxn), EC 5.4.99.18
   5-amino-1-(5-phospho-D-ribosyl)imidazole-4-carboxylate <-> 5-phosphoribosyl-5-carboxyaminoimidazole  (cytosol)

3. Aspartate carbamoyltransferase, EC 2.1.3.2
   L-Aspartate + Carbamoyl phosphate -> N-Carbamoyl-L-aspartate + H+ + Phosphate  (cytosol)
   Genes: WP_004227815.1

4. Dihydroorotase, EC 3.5.2.3
   (S)-Dihydroorotate + H2O <-> N-Carbamoyl-L-aspartate + H+  (cytosol)
   Genes: WP_004225912.1

5. CTP synthase (glutamine), EC 6.3.4.2
   ATP + L-Glutamine + H2O + UTP -> ADP + CTP + L-Glutamate + 2 H+ + Phosphate  (cytosol)
   Genes: WP_004227377.1

6. Dihydoorotic acid dehydrogenase  irreversible, EC 1.3.99.11
   (S)-Dihydroorotate + O2 -> Hydrogen peroxide + Orotate  (cytosol)
   Genes: WP_004228450.1 or (WP_004226157.1 and WP_004229818.1)

7. Orotate phosphoribosyltransferase, EC 2.4.2.10
   Orotidine 5'-phosphate + Diphosphate <-> Orotate + 5-Phospho-alpha-D-ribose 1-diphosphate  (cytosol)
   Genes: WP_004228975.1

8. Glutamine phosphoribosyldiphosphate amidotransferase, EC 2.4.2.14
   L-Glutamine + H2O + 5-Phospho-alpha-D-ribose 1-diphosphate -> L-Glutamate + Diphosphate + 5-Phospho-beta-D-ribosylamine  (cytosol)
   Genes: WP_004229000.1

9. Phosphoribosylglycinamide synthase, EC 6.3.4.13
   ATP + Glycine + 5-Phospho-beta-D-ribosylamine <-> ADP + N1-(5-Phospho-D-ribosyl)glycinamide + H+ + Phosphate  (cytosol)
   Genes: WP_004226173.1

10. Phosphoribosylglycinamide formyltransferase, EC 2.1.2.2
   10-Formyltetrahydrofolate + N1-(5-Phospho-D-ribosyl)glycinamide <-> N2-Formyl-N1-(5-phospho-D-ribosyl)glycinamide + H+ + 5,6,7,8-Tetrahydrofolate  (cytosol)
   Genes: WP_004227156.1

11. Phosphoribosylformylglycinamidine synthase, EC 6.3.5.3
   ATP + N2-Formyl-N1-(5-phospho-D-ribosyl)glycinamide + L-Glutamine + H2O -> ADP + 2-(Formamido)-N1-(5-phospho-D-ribosyl)acetamidine + L-Glutamate + H+ + Phosphate  (cytosol)
   Genes: WP_004226832.1

12. Phosphoribosylaminoimidazolecarboxamide formyltransferase, EC 2.1.2.3
   10-Formyltetrahydrofolate + 5-Amino-1-(5-Phospho-D-ribosyl)imidazole-4-carboxamide <-> 5-Formamido-1-(5-phospho-D-ribosyl)imidazole-4-carboxamide + 5,6,7,8-Tetrahydrofolate  (cytosol)
   Genes: WP_004225787.1

13. GAR transformylase-T, EC 2.1.2.-
   ATP + Formate + N1-(5-Phospho-D-ribosyl)glycinamide -> ADP + N2-Formyl-N1-(5-phospho-D-ribosyl)glycinamide + H+ + Phosphate  (cytosol)

14. Orotidine-5'-phosphate decarboxylase, EC 4.1.1.23
   H+ + Orotidine 5'-phosphate -> CO2 + UMP  (cytosol)
   Genes: WP_004227934.1

15. Phosphoribosylaminoimidazolesuccinocarboxamide synthase, EC 6.3.2.6
   5-amino-1-(5-phospho-D-ribosyl)imidazole-4-carboxylate + L-Aspartate + ATP -> (S)-2-[5-Amino-1-(5-phospho-D-ribosyl)imidazole-4-carboxamido]succinate + ADP + H+ + Phosphate  (cytosol)
   Genes: WP_004229631.1

16. Adenylosuccinate lyase, EC 4.3.2.2
   (S)-2-[5-Amino-1-(5-phospho-D-ribosyl)imidazole-4-carboxamido]succinate <-> 5-Amino-1-(5-Phospho-D-ribosyl)imidazole-4-carboxamide + Fumarate  (cytosol)
   Genes: WP_004228680.1

17. Adenylsuccinate lyase, EC 4.3.2.2
   N6-(1,2-Dicarboxyethyl)-AMP <-> AMP + Fumarate  (cytosol)
   Genes: WP_004228680.1

18. Fumarate dependent DHORD, EC 1.3.98.1
   (S)-Dihydroorotate + Fumarate -> Orotate + Succinate  (cytosol)
   Genes: WP_004228450.1

19. Adenylosuccinate synthase, EC 6.3.4.4
   L-Aspartate + GTP + IMP -> N6-(1,2-Dicarboxyethyl)-AMP + GDP + 2 H+ + Phosphate  (cytosol)
   Genes: WP_004228346.1

20. Guanylate kinase  GMPdATP, EC 2.7.4.8
   DATP + GMP <-> DADP + GDP  (cytosol)
   Genes: WP_004229023.1

21. GMP reductase, EC 1.7.1.7
   GMP + 2 H+ + NADPH -> IMP + NADP+ + Ammonium  (cytosol)
   Genes: WP_004228958.1

22. IMP dehydrogenase, EC 1.1.1.205
   H2O + IMP + NAD+ -> H+ + NADH + Xanthosine 5'-phosphate  (cytosol)
   Genes: WP_004225141.1 or WP_004225714.1

23. GMP synthase, EC 6.3.5.2
   ATP + Ammonium + Xanthosine 5'-phosphate -> AMP + GMP + 2 H+ + Diphosphate  (cytosol)
   Genes: WP_004229804.1

24. GMP synthase, EC 6.3.5.2
   ATP + L-Glutamine + H2O + Xanthosine 5'-phosphate -> AMP + L-Glutamate + GMP + 2 H+ + Diphosphate  (cytosol)
   Genes: WP_004225154.1 or WP_004229804.1 or WP_004229996.1